Organism: Lolium perenne
Source: MapMan bin assignment (PLAZA 5.0)

Synthetase (1):
V3.Lp_chr1_0G4398

Bifunctional synthetase and hydrolase (3):
V3.Lp_chr5_0G13670, V3.Lp_chr2_0G5144, V3.Lp_chr7_0.1G5228

Hydrolase (1):
V3.Lp_chr4_0G20802

MapMan bin: Multi-process regulation > ppGpp (hyperphosphorylated guanylate) signalling
Identifier: 27.13
Parent bin: Multi-process regulation
Child terms with annotated genes: Multi-process regulation > ppGpp (hyperphosphorylated guanylate) signalling > ppGpp synthetase (CRSH) (1); Multi-process regulation > ppGpp (hyperphosphorylated guanylate) signalling > bifunctional ppGpp synthetase and hydrolase (RSH) (3); Multi-process regulation > ppGpp (hyperphosphorylated guanylate) signalling > ppGpp hydrolase (RSH1) (1)
